Nutrient uptake > metal homeostasis > iron > long-distance iron transport > metal chelator nicotianamine transporter (TCR)
Eucalyptus grandis, MapMan bin assignment (PLAZA 5.0)

Identifier: 25.4.2.5.3
Parent bin: Nutrient uptake > metal homeostasis > iron > long-distance iron transport

Genes assigned to this bin (5):
LOC104418982, LOC104421722, LOC104421723, LOC104448884, LOC104454105
